7,8-dihydroneopterin triphosphate biosynthesis in Candidatus Enterococcus wittei

Class: Cofactor biosynthesis. Proteins placed by automatic annotation (unreviewed entries).

Sub-pathway: 7,8-dihydroneopterin triphosphate from GTP
Step 1 of 1: GTP cyclohydrolase I (EC 3.5.4.16). Genes: folE (A5844_001228, A0A242K1E7)
  GTP + H2O = 7,8-dihydroneopterin 3'-triphosphate + formate + H(+) [RHEA:17473]
